XMP biosynthesis via de novo pathway in Drymodes brunneopygia

Class: Purine metabolism. Proteins placed by automatic annotation (unreviewed entries).

Sub-pathway: XMP from IMP
Step 1 of 1: IMP dehydrogenase (EC 1.1.1.205). Genes: Impdh2 (DRYBRU_R12881, A0A7L3K2S7)
  IMP + NAD(+) + H2O = XMP + NADH + H(+) [RHEA:11708]
